Chlorella Ohadii GEM (fayazsoleymani/c_ohadii_GEM): Reactions with no subsystem (part 2 of 4)
Organism: Chlorella ohadii
744 reactions and 552 genes.

149. L-djenkolate beta-lyase, EC 4.4.1.13
   L-djenkolate + H2O → ammonium + S-(sulfanylmethyl)-L-cysteine + pyruvate  (cytoplasm)
   Genes: KAI7845889.1

150. S-benzyl-glutatione carboxypeptidase, EC 3.4.17.25
   S-benzyl-glutatione + H2O → S-benzyl-gamma-glutamylcysteine + glycine  (mitochondrion)
   Genes: KAI7846153.1

151. tRNA pseudouridine55 synthase, EC 5.4.99.25
   tRNA-uridine55 → tRNA-pseudouridine55  (cytoplasm)
   Genes: KAI7838600.1 or KAI7842207.1

152. 4alpha,14alpha-dimethyl-9beta,19-cyclo-5alpha-cholest-24-en-3beta-ol isomerase, EC 5.5.1.9
   4alpha,14alpha-dimethyl-9beta,19-cyclo-5alpha-cholest-24-en-3beta-ol → 4alpha,14alpha-dimethyl-5alpha-cholesta-8,24-dien-3beta-ol  (endoplasmicReticulum)
   Genes: KAI7838226.1

153. 4alpha,14alpha-dimethyl-5alpha-cholesta-8,24-dien-3beta-ol demethylase, EC 1.14.14.154
   4alpha,14alpha-dimethyl-5alpha-cholesta-8,24-dien-3beta-ol + 3 oxygen + 3 Red-NADPH-Hemoprotein-Reductases → 4alpha-methyl-5alpha-cholesta-8,14,24-trien-3beta-ol + H+ + 4 H2O + 3 Ox-NADPH-Hemoprotein-Reductases + formate  (endoplasmicReticulum)
   Genes: KAI7840258.1

154. 3-hydroxyacyl-CoA dehydrogenase;long-chain-enoyl-CoA hydratase, EC 4.2.1.17
   Long-Chain-Trans-23-Dehydroacyl-CoA + H2O → Long-Chain-3S-Hydroxyacyl-CoAs  (cytoplasm)
   Genes: KAI7835999.1 or KAI7838795.1

155. lactulose galactohydrolase
   lactulose + H2O → Fructofuranose + beta-D-galactopyranose  (cytoplasm)
   Genes: KAI7835592.1 or KAI7835594.1 or KAI7835595.1

156. N-acyl-phosphatidylethanolamine sn-1 acylhydrolase, EC 3.1.1.32
   N-Acylphosphatidylethanolamines + H2O → Fatty-Acids + N-Acyl-1-lyso-PE + H+  (mitochondrion)
   Genes: KAI7842294.1

157. N-acyl-2-acyl-lysophosphatidylethanolamine sn-2 acylhydrolase, EC 3.1.1.4
   N-Acyl-1-lyso-PE + H2O → Fatty-Acids + Glycero-3-Phospho-N-Acylethanolamine + H+  (mitochondrion)
   Genes: KAI7842294.1

158. adrenodoxin-NADP+ reductase, EC 1.18.1.6
   2 Oxidized-adrenal-ferredoxins + NADPH → H+ + 2 Reduced-adrenal-ferredoxins + NADP+  (mitochondrion)
   Genes: KAI7842158.1

159. protein-methionine-S-oxide reductase, EC 1.8.4.12
   Protein-L-methionine-R-S-oxides + Red-Thioredoxin → Ox-Thioredoxin + Protein-L-methionine + H2O  (cytoplasm)
   Genes: KAI7842722.1 or KAI7842995.1

160. D-glucose 6-phosphate 1-epimerase, EC 5.1.3.15
   alpha-D-glucose 6-phosphate → beta-D-glucose 6-phosphate  (cytoplasm)
   Genes: KAI7838814.1 or KAI7846343.1

161. oxidized nucleoside triphosphate pyrophosphohydrolase;2-hydroxy-dATP diphosphatase, EC 3.6.1.56
   2-hydroxy-dATP + H2O → 2-hydroxy-dAMP + H+ + diphosphate  (chloroplast)
   Genes: KAI7838483.1

162. S-glutathionyl-hydroquinone reductase, EC 1.8.5.7
   6-(glutathion-S-yl)-2-methylhydroquinone + glutathione → toluquinol + glutathione disulfide  (chloroplast)
   Genes: KAI7842386.1

163. RNA ligase, EC 6.5.1.8
   5Prime-OH-Terminated-RNAs + Cyclic-Phosphate-Terminated-RNAs + GTP + H2O → diphosphate + RNA-Holder + H+ + GMP  (cytoplasm)
   Genes: KAI7842651.1 or KAI7842747.1 or KAI7843783.1 or KAI7845840.1

164. protein deglycase;L-lysine-N-1-hydroxypropan-2-one deglycase, EC 3.5.1.124
   Protein-Lysine-Aminocarbinol + H2O → (R)-lactate + Protein-L-lysine  (cytoplasm)
   Genes: KAI7840257.1

165. pyruvate formate lyase activating enzyme;Pfl-activating enzyme, EC 1.97.1.4
   Formate-acetyltransferase-glycine + Reduced-flavodoxins + S-adenosyl-L-methionine → 5'-deoxyadenosine + Flavodoxins-Semiquinones + Formate-acetyltrans-glycine-radical + L-methionine + H+  (mitochondrion)
   Genes: KAI7842618.1

166. protein-acetyllysine 6-oxidase, EC 1.4.3.13
   CPD3O-0 + oxygen + H2O → acetamide + CPD-8649 + hydrogen peroxide  (cytoplasm)
   Genes: KAI7844420.1

167. ADP-D-ribose pyrophosphorylase, EC 2.7.7.96
   ADP-D-ribose + diphosphate → H+ + ATP + RIBOSE-5P  (cytoplasm)
   Genes: KAI7840091.1

168. protein disulfide oxidoreductase, EC 1.8.4.15
   Oxidized-Disulfide-Carrier-Proteins + Protein-Red-Disulfides → Protein-Ox-Disulfides + Reduced-Disulfide-Carrier-Proteins  (cytoplasm)
   Genes: KAI7840758.1 or KAI7840990.1 or KAI7841110.1

169. mycophenolic acid acyl-glucuronide esterase, EC 3.1.1.93
   mycophenolic acid O-acyl-glucuronide + H2O → mycophenolate + D-Glucopyranuronate + H+  (cytoplasm)
   Genes: KAI7838825.1

170. tyrosine-phosphorylation-regulated kinase
   Protein-L-serines + ATP → Protein-Phosphoserines + H+ + ADP  (cytoplasm)
   Genes: KAI7836946.1 or KAI7842778.1 or KAI7842822.1 or KAI7843666.1 or KAI7843948.1 or KAI7844048.1

171. 5'-ribonucleotidase;pyrimidine 5'-nucleotidase;nucleoside 5'-monophosphate phosphatase;ribonucleoside monophosphate phosphohydrolase;UMP phosphatase, EC 3.1.3.5
   Ribonucleoside-Monophosphates + H2O → Ribonucleosides + phosphate  (cytoplasm)
   Genes: KAI7841826.1 or KAI7843965.1

172. lauratemdash[acyl-carrier-protein] ligase, EC 6.2.1.47
   Acyl-carrier protein + laurate + ATP → AMP + Dodecanoyl-ACPs + diphosphate  (cytoplasm)
   Genes: KAI7835839.1 or KAI7845921.1

173. D-tryptophan 2,3-dioxygenase, EC 1.13.11.52
   D-tryptophan + oxygen → N-formyl-D-kynurenine  (cytoplasm)
   Genes: KAI7843115.1

174. 16S rRNA 2'-O-ribose C1402 methyltransferase, EC 2.1.1.198
   S-adenosyl-L-methionine + 16S-rRNA-cytidine1402 → 16S-rRNA-2-O-methylcytidine1402 + H+ + S-adenosyl-L-homocysteine  (mitochondrion)
   Genes: KAI7839904.1

175. DNA-AP site lyase, EC 4.2.99.18
   DNA-containing-abasic-Sites → 3-terminal-unsaturated-sugars + H+ + 5-Phospho-terminated-DNAs  (chloroplast)
   Genes: KAI7846131.1

176. DNA-3'pp5'G guanylate hydrolase, EC 3.6.1.72
   DNA-with-3-prime-pp-5-prime-G-cap + H2O → 3-Prime-Phosphate-Terminated-DNAs + 2 H+ + GMP  (cytoplasm)
   Genes: KAI7843036.1

177. NADH pyrophosphatase, EC 3.6.1.22
   NADH + H2O → AMP + reduced beta-nicotinamide D-ribonucleotide + 2 H+  (cytoplasm)
   Genes: KAI7844105.1

178. carboxypeptidase Y (proteinase C), EC 3.4.16.5
   Carboxypeptidase-C-Substrates + H2O → Amino-Acids-20 + Peptides-holder  (mitochondrion)
   Genes: KAI7836143.1

179. protein-fructosamine 3-kinase, EC 2.7.1.171
   Protein-fructosamines + ATP → Protein-phospho-fructosamines + H+ + ADP  (cytoplasm)
   Genes: KAI7839884.1

180. menaquinone-4 omega-hydroxylase, EC 1.14.14.78
   menaquinone-4 + 3 oxygen + 3 Red-NADPH-Hemoprotein-Reductases → omega-carboxymenaquinone-4 + H+ + 4 H2O + 3 Ox-NADPH-Hemoprotein-Reductases  (endoplasmicReticulum)
   Genes: KAI7837525.1

181. methylthioalkylmalate dehydrogenase, EC 1.1.1.85
   NAD+ + 3-[(6'-methylsulfanyl)hexyl]malate → CO2 + NADH + 9-(methylsulfanyl)-2-oxononanoate  (mitochondrion)
   Genes: KAI7839151.1

182. cysteine sulfinate desulfinase
   3-sulfino-L-alanine + H2O → L-alanine + sulfite + H+  (cytoplasm)
   Genes: KAI7835949.1 or KAI7836613.1

183. acylaminoacyl-peptidase, EC 3.4.19.1
   N-Acyl-Peptides + H2O → N-Acylated-Amino-Acids + Peptide-Holder-Alternative  (cytoplasm)
   Genes: KAI7837068.1

184. tRNAHis adenylyltransferase
   p-his-tRNAS + H+ + ATP → App-his-tRNAs + diphosphate  (cytoplasm)
   Genes: KAI7835414.1

185. tRNAHis guanylyltransferase
   App-his-tRNAs + GTP → AMP + pppGp-his-tRNAs + H+  (cytoplasm)
   Genes: KAI7835414.1

186. carboxypeptidase, EC 3.4.17.4
   Peptide-with-penultimate-Glycine + H2O → Amino-Acids + Peptide-with-C-terminal-Glycine  (endoplasmicReticulum)
   Genes: KAI7837093.1

187. cholesterol sulfotransferase, EC 2.8.2.15
   cholesterol + 3'-phosphoadenylyl-sulfate → cholesterol sulfate + H+ + adenosine 3',5'-bisphosphate  (endoplasmicReticulum)
   Genes: KAI7841289.1

188. lipid hydroperoxide peroxidase;Peroxiredoxin-1;peroxiredoxin;thiol peroxidase;thioredoxin-dependent peroxiredoxin, EC 1.11.1.24
   Red-Thioredoxin + Alkyl-Hydro-Peroxides → Ox-Thioredoxin + H2O + Alcohols  (cytoplasm)
   Genes: KAI7842935.1 or KAI7841157.1 or KAI7842975.1 or KAI7844384.1

189. tRNA-dihydrouridine16 synthase;tRNA-dihydrouridine synthase
   H+ + tRNA-uridines + NADPH → tRNA-Dihydrouridines + NADP+  (mitochondrion)
   Genes: KAI7846051.1

190. ferroxidase, EC 1.16.3.1
   4 H+ + oxygen + 4 Fe2+ → 4 Fe3+ + 2 H2O  (extracellular)
   Genes: KAI7839200.1

191. methionine-(R)-sulfoxide reductase;methionine sulfoxide reductase, EC 1.8.4.14
   L-methionine-(R)-S-oxide + Red-Thioredoxin → Ox-Thioredoxin + H2O + L-methionine  (cytoplasm)
   Genes: KAI7842722.1 or KAI7842995.1 or KAI7839808.1

192. serine/threonine protein kinase, EC 2.7.11.1
   Protein-L-serine-or-L-threonine + ATP → Protein-Ser-or-Thr-phosphate + H+ + ADP  (cytoplasm)
   Genes: KAI7835308.1 or KAI7837997.1 or KAI7845914.1 or KAI7846415.1

193. dihydrolipoamide dehydrogenase;dihydrolipoyl dehydrogenase, EC 1.8.1.4
   NAD+ + Dihydro-Lipoyl-Proteins → Lipoyl-Protein-N6-lipoyllysine + H+ + NADH  (mitochondrion)
   Genes: KAI7839906.1

194. 4-hydroxybenzoate polyprenyltransferase;polyprenyl diphosphate transferase, EC 2.5.1.39
   Polyisoprenyl-Diphosphates + 4-hydroxybenzoate → 4-Hydroxy-3-polyprenylbenzoates + diphosphate  (endoplasmicReticulum)
   Genes: KAI7844803.1

195. short-chain acyl-CoA dehydrogenase, EC 1.3.8.1
   ETF-Oxidized + H+ + Short-Chain-234-Saturated-acyl-CoAs → ETF-Reduced + Short-Chain-Trans-23-Dehydroacyl-CoA  (mitochondrion)
   Genes: KAI7845473.1

196. ribonucleotide-diphosphate reductase;ribonucleoside-diphosphate reductase;ribonucleoside diphosphate reductase, EC 1.17.4.1
   Red-Thioredoxin + Ribonucleoside-Diphosphates → Deoxy-Ribonucleoside-Diphosphates + Ox-Thioredoxin + H2O  (cytoplasm)
   Genes: KAI7836306.1 or KAI7846233.1 or KAI7841796.1 or KAI7846232.1

197. thioredoxin peroxidase;peroxiredoxin-, EC 1.11.1.24
   hydrogen peroxide + Red-Thioredoxin → Ox-Thioredoxin + 2 H2O  (cytoplasm)
   Genes: KAI7842935.1 or KAI7842975.1 or KAI7844384.1

198. lactenocin O-methyltransferase
   lactenocin + S-adenosyl-L-methionine → desmycosin + H+ + S-adenosyl-L-homocysteine  (endoplasmicReticulum)
   Genes: KAI7839545.1

199. methemoglobin reductase, EC 1.6.2.2
   NADH + 2 Ferrihemoglobins → NAD+ + H+ + 2 Ferrohemoglobins  (cytoplasm)
   Genes: KAI7836438.1

200. prenyl protein-specific endoprotease, EC 3.4.26.1, 3.4.24.84
   Farnesylated-CAAX-proteins + H2O → PROTEIN-C-TERMINAL-S-ETC-CYSTEINE + TRIPEPTIDES  (endoplasmicReticulum)
   Genes: KAI7842551.1

201. protein-S-isoprenylcysteine O-methyltransferase, EC 2.1.1.100
   PROTEIN-C-TERMINAL-S-ETC-CYSTEINE + S-adenosyl-L-methionine → PROTEIN-C-TERMINAL-S-FARNESYL-L-CYSTEINE + S-adenosyl-L-homocysteine  (endoplasmicReticulum)
   Genes: KAI7845881.1

202. prenylcysteine methylesterase
   PROTEIN-C-TERMINAL-S-FARNESYL-L-CYSTEINE + H2O → methanol + PROTEIN-C-TERMINAL-S-ETC-CYSTEINE + H+  (endoplasmicReticulum)
   Genes: KAI7835829.1

203. farnesyltransferase, EC 2.5.1.58
   CAAX-proteins + (2E,6E)-farnesyl diphosphate → diphosphate + Farnesylated-CAAX-proteins  (cytoplasm)
   Genes: KAI7844724.1

204. molybdate ABC transporter;transport of molybdate, EC 7.3.2.5
   H2O + ATP → molybdate + phosphate + H+ + ADP  (cytoplasm)
   Genes: (KAI7838389.1 and KAI7841816.1) or KAI7842666.1

205. 1-monoacylglycerol acylhydrolase;monoacylglycerol lipase;Monoglyceride lipase, EC 3.1.1.23
   1-Acyl-sn-glycerols + H2O → glycerol + H+ + Fatty-Acids  (cytoplasm)
   Genes: KAI7838071.1 or KAI7841660.1

206. Glycerol:NADP+ 2-oxidoreductase, EC 1.1.1.156
   glycerol + NADP+ → NADPH + H+ + dihydroxyacetone  (cytoplasm)
   Genes: KAI7845401.1 or KAI7840058.1 or KAI7842709.1

207. D-glyceraldehyde reductase, EC 1.1.1.372, 1.1.1.72
   glycerol + NADP+ → D-glyceraldehyde + NADPH + H+  (cytoplasm)
   Genes: KAI7845264.1 or KAI7845401.1 or KAI7840058.1 or KAI7845228.1 or KAI7837710.1 Closed in the default model.

208. N-acylphosphatidylethanolamine-hydrolysing phospholipase, EC 3.1.4.54
   H2O + N-Acylphosphatidylethanolamines → N-Acylethanolamines + H+ + L-PHOSPHATIDATE  (cytoplasm)
   Genes: KAI7844885.1

209. p-nitrophenyl-beta-D-galactoside beta-galactosidase, EC 3.2.1.23
   p-nitrophenyl-beta-D-galactoside + H2O → D-galactopyranose + 4-nitrophenol + H+  (endoplasmicReticulum)
   Genes: KAI7843402.1

210. beta-sitosterol glucosyltransferase, EC 2.4.1.173
   UDP-alpha-D-glucose + sitosterol → beta-sitosterol 3-O-beta-D-glucoside + UDP + H+  (cytoplasm)
   Genes: KAI7841768.1

211. transport of L-glutamine, EC 7.4.2.1
   ATP + H2O → ADP + L-glutamine + H+ + phosphate  (mitochondrion)
   Genes: KAI7841119.1

212. tRXN_GLN_mi_ch
   L-glutamine [mitochondrion] → L-glutamine [chloroplast]

213. tRXN_GLN_mi_cy
   L-glutamine [mitochondrion] → L-glutamine [cytoplasm] Closed in the default model.

214. glutamyl-tRNA(Gln) amidotransferase;aspartyl-tRNAAsn amidotransferase;glutamyl-tRNAGln amidotransferase, EC 6.3.5.7
   H2O + ATP + L-glutamine + L-glutamyl-tRNAGln → Charged-GLN-tRNAs + phosphate + H+ + ADP + L-glutamate  (cytoplasm)
   Genes: (KAI7840759.1 and KAI7844607.1) or KAI7836709.1 or KAI7839845.1

215. glutamyl-tRNAGln amidotransferase;anspartyl-tRNA(Asn) amidotransferase, EC 6.3.5.6
   L-aspartyl-tRNAAsn + H2O + ATP + L-glutamine → Charged-ASN-tRNAs + phosphate + H+ + ADP + L-glutamate  (cytoplasm)
   Genes: (KAI7840759.1 and KAI7844607.1) or KAI7836709.1 or KAI7839845.1

216. 3-(glutathion-S-yl)-3-methylhexan-1-ol export, EC 7.6.2.3
   ATP + H2O → 3-(glutathion-S-yl)-3-methylhexan-1-ol + H+ + ADP + phosphate  (lysosomeVacuole)
   Genes: KAI7840454.1 or KAI7843221.1 or KAI7845349.1

217. sulfate  ABC transporter;sulfate ABC transporter, EC 7.3.2.3
   H2O + ATP → phosphate + H+ + ADP + sulfate  (cytoplasm)
   Genes: (KAI7838389.1 and KAI7841816.1) or KAI7842666.1

218. dehydroepiandrosterone sulfotransferase, EC 2.8.2.15
   3'-phosphoadenylyl-sulfate + 3-beta-hydroxyandrost-5-en-17-one → 3-beta-hydroxyandrost-5-en-17-one 3-sulfate + H+ + adenosine 3',5'-bisphosphate  (endoplasmicReticulum)
   Genes: KAI7841289.1

219. purine nucleoside phosphoramidase
   GMP-N-epsilon-(N-alpha-acetyl lysine methyl ester) 5'-phosphoramidate + H2O → N-alpha-acetyl lysine methyl ester + GMP  (mitochondrion)
   Genes: KAI7843094.1

220. tRXN_GMP_mi_cy
   GMP [mitochondrion] → GMP [cytoplasm]

221. cefoperazone ABC exporter, EC 7.6.2.2
   H2O + ATP → cefoperazone + H+ + phosphate + ADP  (endoplasmicReticulum)
   Genes: KAI7837616.1 or KAI7838464.1 or KAI7840508.1 or KAI7842322.1 or KAI7842323.1

222. obtusifoliol 14alpha-demethylase;obtusifoliol-14alpha-demethylase, EC 1.14.14.154
   obtusifoliol + 3 oxygen + 3 Red-NADPH-Hemoprotein-Reductases → 4alpha-methyl-5alpha-ergosta-8,14,24(28)-trien-3beta-ol + H+ + 4 H2O + 3 Ox-NADPH-Hemoprotein-Reductases + formate  (endoplasmicReticulum)
   Genes: KAI7840258.1

223. methylthioalkylmalate dehydrogenase, EC 1.1.1.85
   NAD+ + 3-[(5'-methylsulfanyl)pentyl]malate → CO2 + NADH + 8-(methylsulfanyl)-2-oxooctanoate  (mitochondrion)
   Genes: KAI7839151.1

224. calcium-transporting ATPase;plasma membrane Ca2+-ATPase;plasma membrane calcium-transporting ATPase;plastid envelope ATPase;calmodulin-stimulated calcium-ATPase, EC 7.2.2.10
   H2O + ATP → Ca2+ + H+ + phosphate + ADP  (endoplasmicReticulum)
   Genes: KAI7839165.1 or KAI7841822.1 or KAI7842653.1 or KAI7845370.1

225. vacuolar H+-ATPase;H+-exporting ATPase;plasma membrane H+-ATPase, EC 7.1.2.1
   H2O + ATP → 2 H+ + phosphate + ADP  (endoplasmicReticulum)
   Genes: KAI7838737.1 or KAI7844344.1 or KAI7845546.1 or KAI7845816.1 or KAI7845817.1

226. indole peroxygenase (indolin-2-one-forming)
   hydrogen peroxide + indole → indolin-2-one + H2O  (cytoplasm)
   Genes: KAI7843115.1

227. selenate ABC transporter;selenate  ABC transporter
   H2O + ATP → selenate + phosphate + H+ + ADP  (cytoplasm)
   Genes: (KAI7838389.1 and KAI7841816.1) or KAI7842666.1

228. D-ribulose 5-phosphate 1-dehydrogenase
   NADH + H+ + D-ribulose 5-phosphate → NAD+ + H2O + 1-deoxy-D-xylulose 5-phosphate  (cytoplasm)
   Genes: KAI7836376.1

229. RNA phosphohydrolase
   mRNAs-with-5-diphosphate + H2O → mRNAs-with-5-monophosphate + H+ + phosphate  (endoplasmicReticulum)
   Genes: KAI7844846.1

230. protein-lysine deacetylase, EC 2.3.1.286
   CPD3O-0 + NAD+ + H2O → 2''-O-acetyl-ADP-ribose + nicotinamide + Protein-L-lysine  (cytoplasm)
   Genes: KAI7836538.1

231. S-fenclorimyl-L-cysteine beta-lyase, EC 4.4.1.13
   S-fenclorimyl-L-cysteine + H2O → ammonium + 6-chloro-2-phenyl-4-sulfanylpyrimidine + pyruvate  (cytoplasm)
   Genes: KAI7845889.1

232. UDP-N-acetylglucosamine:protein-L-threonine beta-N-acetylglucosaminyltransferase, EC 2.4.1.255
   Proteins-L-Threonines + UDP-N-acetyl-alpha-D-glucosamine → Protein-N-acetyl-D-glucosamine-L-thr + UDP + H+  (cytoplasm)
   Genes: KAI7842191.1

233. 2''-O-acetyl-ADP-ribose deacetylase, EC 3.1.1.106
   H2O + 2''-O-acetyl-ADP-ribose → H+ + acetate + ADP-D-ribose  (chloroplast)
   Genes: KAI7837251.1

234. cadmium export;cadmium/zinc-transporting ATPase;Cd/Zn transporting ATPase, EC 7.2.2.21
   ATP + H2O → Cd2+ + H+ + ADP + phosphate  (lysosomeVacuole)
   Genes: KAI7835457.1 or KAI7838822.1

235. protein phosphatase methylesterase, EC 3.1.1.89
   Phosphatase-2A-leucine-methyl-ester + H2O → Phosphatase-2A-leucine + H+ + methanol  (cytoplasm)
   Genes: KAI7836178.1

236. Hydorogen-peroxide:hydrogen-peroxide oxidoreductase, EC 1.11.1.6
   hydrogen peroxide + methanol → formaldehyde + 2 H2O  (cytoplasm)
   Genes: KAI7836612.1 or KAI7838757.1

237. 7,9,9'-cis-neurosporene isomerase;proneurosporene isomerase
   7,9,9'-cis-neurosporene → 9'-cis-neurosporene  (cytoplasm)
   Genes: KAI7837615.1

238. thiosulfate ABC transporter, EC 7.3.2.3
   H2O + ATP → thiosulfate + phosphate + H+ + ADP  (cytoplasm)
   Genes: (KAI7838389.1 and KAI7841816.1) or KAI7842666.1

239. cholest-4-en-3-one 5alpha-reductase, EC 1.3.1.22
   H+ + NADPH + cholest-4-en-3-one → coprostanone + NADP+  (endoplasmicReticulum)
   Genes: KAI7842014.1

240. copper P1B-ATPase;Cu transporting P-type ATPase;copper-transporting ATPase;Cu-ATPase, EC 7.2.2.9
   ATP + H2O → Cu2+ + H+ + ADP + phosphate  (lysosomeVacuole)
   Genes: KAI7838007.1 or KAI7843072.1 or KAI7844672.1 or KAI7845510.1

241. protein deglycase;a [protein]-L-cysteine-S-1-hydroxypropan-2-one deglycase, EC 3.5.1.124
   Protein-Cysteine-Hemithioacetal + H2O → (R)-lactate + PROT-CYS + H+  (cytoplasm)
   Genes: KAI7840257.1

242. selenite  ABC transporter;selenite ABC transporter
   H2O + ATP → selenite + phosphate + H+ + ADP  (cytoplasm)
   Genes: (KAI7838389.1 and KAI7841816.1) or KAI7842666.1

243. N-(tetracosanoyl)phytosphingosine, EC 2.3.1.297
   lignoceroyl-CoA + phytosphingosine → N-(lignoceroyl)-phytosphingosine + H+ + CoA  (endoplasmicReticulum)
   Genes: KAI7844373.1

244. phytoene desaturase;15-cis phytoene desaturase, EC 1.3.5.5
   2 PLASTOQUINONE + 15-cis-phytoene → 9,15,9'-tri-cis-zeta-carotene + 2 Plastoquinols  (chloroplast)
   Genes: KAI7845015.1

245. TriGlyceride Lipase;hormone-sensitive lipase, EC 3.1.1.13
   Steryl-Esters + H2O → Fatty-Acids + H+ + Sterols  (mitochondrion)
   Genes: KAI7838318.1

246. spermidine:eIF5A lysine 4-aminobutyltransferase (propane-1,3-diamine-forming);deoxyhypusine synthase, EC 2.5.1.46
   EIF5A-LYSINE + spermidine → propane-1,3-diamine + CPD-9973 + H+  (cytoplasm)
   Genes: KAI7843986.1

247. acireductone synthase, EC 3.1.3.77
   5-(methylsulfanyl)-2,3-dioxopentyl 1-phosphate + H2O → 1,2-dihydroxy-5-(methylsulfanyl)pent-1-en-3-one + phosphate + H+  (cytoplasm)
   Genes: KAI7838539.1

248. 9,9'-di-cis-zeta-carotene desaturase;9,9prime-dicis-zeta-carotene desaturase, EC 1.3.5.6
   9,9'-di-cis-zeta-carotene + 2 ETR-Quinones → prolycopene + 2 ETR-Quinols  (cytoplasm)
   Genes: KAI7838111.1 or KAI7838112.1

249. aurachin C monooxygenase/isomerase, EC 1.14.13.222
   aurachin C + H+ + oxygen + NADH-P-OR-NOP → 4-hydroxy-2-methyl-3-oxo-4-farnesyl-3,4-dihydroquinoline-1-oxide + H2O + NAD-P-OR-NOP  (chloroplast)
   Genes: KAI7844086.1

250. 8-hydroxygeraniol oxidoreductase;8-hydroxygeraniol dehydrogenase, EC 1.1.1.324
   (6E)-8-hydroxygeraniol + 2 NADP+ → 2 NADPH + 2 H+ + (6E)-8-oxogeranial  (cytoplasm)
   Genes: KAI7835473.1

251. 4-(phosphooxy)pentanoyl-CoA phosphatase/mutase
   4-(phosphooxy)pentanoyl-CoA + H2O → CPD-15660 + phosphate  (peroxisome)
   Genes: KAI7835657.1

252. pheophytinase b, EC 3.1.1.14
   pheophytin b + H2O → pheophorbide b + H+ + phytol  (chloroplast)
   Genes: KAI7837094.1

253. 2-arachidonoylglycerol hydrolase;x, EC 3.1.1.23
   2-arachidonoylglycerol + H2O → glycerol + H+ + arachidonate  (cytoplasm)
   Genes: KAI7841660.1

254. Arachidonate:oxygen 8-oxidoreductase, EC 1.13.11.40
   oxygen + arachidonate → (8S)-HPETE  (cytoplasm)
   Genes: KAI7841895.1

255. brassicasterol glucosyltransferase, EC 2.4.1.173
   UDP-alpha-D-glucose + brassicasterol → brassicasterol 3-O-beta-D-glucoside + UDP + H+  (cytoplasm)
   Genes: KAI7841768.1

256. 5'-App5'-DNA adenylate hydrolase, EC 3.6.1.71
   A-5-prime-PP-5-prime-RNA-DNA + H2O → 5-Prime-Phosphate-Terminated-RNA-DNAs + AMP + 2 H+  (cytoplasm)
   Genes: KAI7843036.1

257. 1-18:1-2-16:0-monogalactosyldiacylglycerol lipase, EC 3.1.1.26
   [GL0501] MGDG(18:1(9Z)/16:0), prokaryotic + H2O → sn-1-lyso-2-16:0-monogalactosyldiacylglycerol + H+ + oleate  (chloroplast)
   Genes: KAI7843040.1

258. methylthioalkylmalate dehydrogenase, EC 1.1.1.85
   NAD+ + 3-[(4'-methylsulfanyl)butyl]malate → CO2 + NADH + 7-(methylsulfanyl)-2-oxoheptanoate  (mitochondrion)
   Genes: KAI7839151.1

259. nonspecific dipeptidase, EC 3.4.13.18
   DIPEPTIDES + H2O → 2 Amino-Acids-20  (cytoplasm)
   Genes: KAI7839648.1

260. lycopene beta-cyclase;lycopene beta- cyclase;lycopene beta cyclase, EC 5.5.1.19
   Carotenoid-psi-end-group → Carotenoid-beta-end-group  (cytoplasm)
   Genes: KAI7844238.1 or KAI7837968.1

261. 2-(7'-methylthio)heptylmalate isomerase, EC 4.2.1.170
   2-[(7'-methylsulfanyl)heptyl]malate → 3-[(7'-methylsulfanyl)heptyl]malate  (cytoplasm)
   Genes: KAI7845517.1

262. protein-tyrosine kinase;tyrosine-protein kinase, EC 2.7.10.2
   Protein-Tyrosines + ATP → Protein-tyrosine-phosphates + H+ + ADP  (cytoplasm)
   Genes: KAI7840589.1 or KAI7838296.1 or KAI7840638.1 or KAI7835429.1 or KAI7835430.1 or KAI7835491.1 or KAI7835540.1 or KAI7835559.1 or KAI7835977.1 or KAI7836121.1 or KAI7836329.1 or KAI7836445.1 or KAI7836622.1 or KAI7837950.1 or KAI7837951.1 or KAI7837982.1 or KAI7837988.1 or KAI7838186.1 or KAI7838580.1 or KAI7838585.1 or KAI7838923.1 or KAI7838924.1 or KAI7839033.1 or KAI7839821.1 or KAI7840163.1 or KAI7840521.1 or KAI7840984.1 or KAI7841021.1 or KAI7841194.1 or KAI7841360.1 or KAI7841412.1 or KAI7841498.1 or KAI7841499.1 or KAI7841688.1 or KAI7842018.1 or KAI7842069.1 or KAI7842070.1 or KAI7842938.1 or KAI7843138.1 or KAI7843997.1 or KAI7844166.1 or KAI7844168.1 or KAI7844338.1 or KAI7844894.1 or KAI7844941.1 or KAI7845368.1 or KAI7845413.1 or KAI7845486.1 or KAI7845792.1 or KAI7846299.1 or KAI7846300.1

263. uracil-DNA glycosylase;uracil DNA glycosylase, EC 3.2.2.27
   DNA-with-Uracils + H2O → uracil + DNA-containing-a-Apyrimidinic-Sites  (cytoplasm)
   Genes: KAI7840706.1 or KAI7846131.1

264. Urea-1-carboxylate amidohydrolase, EC 3.5.1.54
   urea-1-carboxylate + H2O + 3 H+ → 2 ammonium + 2 CO2  (cytoplasm)
   Genes: KAI7838879.1 and KAI7838881.1

265. ascorbate oxidase, EC 1.10.3.3
   oxygen + 4 H+ + 4 L-ascorbate → 2 H2O + 4 monodehydroascorbate radical  (cytoplasm)
   Genes: KAI7841151.1 or KAI7842552.1

266. diadenosine tetraphosphatase, EC 3.6.1.41
   P1,P4-bis(5'-adenosyl) tetraphosphate + H2O → 2 ADP + 2 H+  (mitochondrion)
   Genes: KAI7839764.1

267. (R)-2-hydroxy-acid:(acceptor) 2-oxidoreductase, EC 1.1.99.6
   Acceptor + (R)-lactate → pyruvate + Donor-H2  (mitochondrion)
   Genes: KAI7845836.1

268. D-aspartate oxidase, EC 1.4.3.15, 1.4.3.1
   D-aspartate + oxygen + H2O → ammonium + hydrogen peroxide + oxaloacetate  (cytoplasm)
   Genes: KAI7841247.1

269. L-Aspartate:2-oxoglutarate aminotransferase, EC 2.6.1.78
   L-arogenate + oxaloacetate → L-aspartate + prephenate  (cytoplasm)
   Genes: KAI7836238.1

270. RXN-14117, EC 2.7.1.40
   GDP + phosphoenolpyruvate + H+ → GTP + pyruvate  (cytoplasm)
   Genes: KAI7838140.1 or KAI7835791.1 or KAI7844624.1 or KAI7835500.1 or KAI7843152.1 or KAI7838787.1

271. 3'-phosphoadenylyl-sulfate:alcohol sulfotransferase, EC 2.8.2.2
   3'-phosphoadenylyl-sulfate + Alcohols → Organo-Sulfates + H+ + adenosine 3',5'-bisphosphate  (endoplasmicReticulum)
   Genes: KAI7841289.1

272. CDPglycerol phosphoglycerohydrolase, EC 3.6.1.16
   CDP-glycerol + H2O → CMP + sn-glycerol 3-phosphate + 2 H+  (cytoplasm)
   Genes: KAI7843313.1 or KAI7844512.1

273. biotin-ATP ligase
   ATP + biotin + H+ → biotinyl-5'-adenylate + diphosphate  (mitochondrion)
   Genes: KAI7839108.1

274. RXN-14192, EC 2.7.1.40
   dADP + phosphoenolpyruvate + H+ → dATP + pyruvate  (cytoplasm)
   Genes: KAI7838140.1 or KAI7835791.1 or KAI7844624.1 or KAI7835500.1 or KAI7843152.1 or KAI7838787.1

275. L-proline trans-4-hydroxylase, EC 1.14.11.57
   oxygen + 2-oxoglutarate + L-proline → trans-4-hydroxy-L-proline + CO2 + succinate  (extracellular)
   Genes: KAI7835426.1 or KAI7835432.1 or KAI7836362.1 or KAI7841722.1 or KAI7842228.1 or KAI7843569.1 or KAI7843720.1 or KAI7843911.1 or KAI7844137.1 or KAI7845460.1

276. aconitase, EC 4.2.1.3
   citrate → D-threo-isocitrate  (mitochondrion)
   Genes: KAI7840319.1

277. ATP:ceramide 1-phosphotransferase, EC 2.7.1.138
   Ceramides + ATP → CPD-502 + H+ + ADP  (cytoplasm)
   Genes: KAI7840194.1 or KAI7843397.1

278. acyl-CoA:sphingosine N-acyltransferase, EC 2.3.1.24
   ACYL-COA + Sphingoids → H+ + CoA + Ceramides  (endoplasmicReticulum)
   Genes: KAI7844373.1

279. adenosine 3' nucleotidase;adenosine 3'-phosphate phosphohydrolase;3'AMP phosphatase, EC 3.1.3.6
   adenosine 3'-monophosphate + H2O → adenosine + phosphate  (cytoplasm)
   Genes: KAI7841551.1

280. Thymidylate 5'-phosphohydrolase, EC 3.1.3.35, 3.1.3.89
   H2O + dTMP → phosphate + thymidine  (cytoplasm)
   Genes: KAI7840876.1 or KAI7841551.1 or KAI7843779.1 or KAI7843965.1 or KAI7841826.1

281. 2'-deoxycytidine kinase, EC 2.7.1.74, 2.7.1.145
   ATP + 2'-deoxycytidine → ADP + dCMP + H+  (mitochondrion)
   Genes: KAI7842119.1

282. tRXN_DCMP_mi_cy
   dCMP [mitochondrion] → dCMP [cytoplasm]

283. dCMP phosphohydrolase;dCMP phosphatase, EC 3.1.3.89
   H2O + dCMP → 2'-deoxycytidine + phosphate  (cytoplasm)
   Genes: KAI7840876.1 or KAI7841551.1 or KAI7843779.1 or KAI7843965.1 or KAI7841826.1

284. Pyridoxamine:oxygen oxidoreductase (deaminating)
   oxygen + pyridoxamine + H2O → ammonium + hydrogen peroxide + pyridoxal  (cytoplasm)
   Genes: KAI7844798.1

285. Pyridoxal:oxygen 4-oxidoreductase, EC 1.2.3.8
   oxygen + H2O + pyridoxal → 4-pyridoxate + hydrogen peroxide + H+  (cytoplasm)
   Genes: KAI7844612.1

286. RXN-14207, EC 2.7.1.40
   dGDP + phosphoenolpyruvate + H+ → dGTP + pyruvate  (cytoplasm)
   Genes: KAI7838140.1 or KAI7835791.1 or KAI7844624.1 or KAI7835500.1 or KAI7843152.1 or KAI7838787.1

287. D-cysteine desulfhydrase, PLP-dependent, EC 4.4.1.15
   D-cysteine + H2O → pyruvate + ammonium + hydrogen sulfide  (mitochondrion)
   Genes: KAI7843891.1

288. tRXN_HS_mi_cy
   hydrogen sulfide [mitochondrion] → hydrogen sulfide [cytoplasm] Closed in the default model.

289. O-succinyl-L-homoserine sulfhydrylase, EC 2.5.1.48
   hydrogen sulfide + O-Succinyl-L-homoserine → L-homocysteine + succinate + H+  (cytoplasm)
   Genes: KAI7839042.1 or KAI7840160.1 or KAI7841107.1 Closed in the default model.

290. uridine 3' nucleotidase;3'UMP phosphatase, EC 3.1.3.6
   uridine 3'-monophosphate + H2O → uridine + phosphate  (cytoplasm)
   Genes: KAI7841551.1

291. dGMP 5'-phosphate phosphohydrolase;dGMP phosphatase, EC 3.1.3.89
   dGMP + H2O → phosphate + 2'-deoxyguanosine  (cytoplasm)
   Genes: KAI7840876.1 or KAI7841551.1 or KAI7843779.1 or KAI7843965.1 or KAI7841826.1

292. dAMP phosphohydrolase;dAMP phosphatase, EC 3.1.3.89
   H2O + dAMP → phosphate + 2'-deoxyadenosine  (cytoplasm)
   Genes: KAI7840876.1 or KAI7841551.1 or KAI7843779.1 or KAI7843965.1 or KAI7841826.1

293. ATP:dTMP phosphotransferase, EC 2.7.4.13
   dUMP + ATP → dUDP + ADP  (cytoplasm)
   Genes: KAI7842281.1

294. dUMP phosphohydrolase, EC 3.1.3.89
   dUMP + H2O → 2'-deoxyuridine + phosphate  (cytoplasm)
   Genes: KAI7840876.1 or KAI7841551.1 or KAI7843779.1 or KAI7843965.1 or KAI7841826.1

295. guanosine 3' nucleotidase, EC 3.1.3.6
   guanosine 3'-monophosphate + H2O → guanosine + phosphate  (cytoplasm)
   Genes: KAI7841551.1

296. 3'-Phosphoadenylylsulfate:estrone 3-sulfotransferase, EC 2.8.2.4
   estrone + 3'-phosphoadenylyl-sulfate → estrone 3-sulfate + H+ + adenosine 3',5'-bisphosphate  (endoplasmicReticulum)
   Genes: KAI7841289.1

297. Palmitoyl-CoA:retinol O-acyltransferase, EC 2.3.1.76
   palmitoyl-CoA + all-trans-retinol → all-trans-retinyl palmitate + CoA  (endoplasmicReticulum)
   Genes: KAI7841390.1 or KAI7841389.1

298. 3'CMP phosphatase;cytidine 3'-phosphate phosphohydrolase;cytidine 3' nucleotidase, EC 3.1.3.6
   cytidine-3'-monophosphate + H2O → cytidine + phosphate  (cytoplasm)
   Genes: KAI7841551.1

299. cytidine kinase, EC 2.7.1.48
   cytidine + GTP → CMP + GDP + H+  (cytoplasm)
   Genes: (KAI7839001.1 and KAI7842593.1) or KAI7839002.1 Closed in the default model.

300. L-cystine beta-lyase, EC 4.4.1.35
   L-cystine + H2O → ammonium + S-sulfanyl-L-cysteine + pyruvate  (cytoplasm)
   Genes: KAI7845889.1 or KAI7841270.1 or KAI7840160.1 or KAI7841107.1 or KAI7839042.1

301. glutaryl-CoA dehydrogenase, EC 1.3.8.6
   2 H+ + ETF-Oxidized + glutaryl-CoA → crotonyl-CoA + CO2 + ETF-Reduced  (peroxisome)
   Genes: KAI7841971.1

302. cinnamaldehyde:NADP+ oxidoreductase (CoA-cinnamoylating), EC 1.2.1.44
   cinnamoyl-CoA + NADPH + H+ → cinnamaldehyde + CoA + NADP+  (cytoplasm)
   Genes: KAI7838215.1 or KAI7843560.1

303. xanthosine triphosphate pyrophosphatase, EC 3.6.1.66
   XTP + H2O → diphosphate + XMP + H+  (cytoplasm)
   Genes: KAI7843406.1

304. tRXN_XANTHOSINE-5-PHOSPHATE_cy_mi
   XMP [cytoplasm] → XMP [mitochondrion]

305. xanthosine-5'-phosphate:ammonia ligase (AMP-forming)
   ATP + ammonium + XMP → GMP + 2 H+ + AMP + diphosphate  (mitochondrion)
   Genes: KAI7838304.1 or KAI7838303.1

306. phospholipase B;Neuropathy Target Esterase;lysophospholipase, EC 3.1.1.5
   H2O + 2-Lysophosphatidylcholines → Carboxylates + sn-glycero-3-phosphocholine + H+  (cytoplasm)
   Genes: KAI7839863.1 or KAI7839106.1

307. pantetheine kinase, EC 2.7.1.34
   pantetheine + ATP → 4'-phosphopantetheine + H+ + ADP  (cytoplasm)
   Genes: KAI7844383.1

308. 7,8-dihydrobiopterin:NADP+ oxidoreductase, EC 1.1.1.153
   sepiapterin + NADPH + H+ → L-erythro-7,8-dihydrobiopterin + NADP+  (cytoplasm)
   Genes: KAI7844205.1

309. 4-nitrophenyl phosphate phosphatase;nitrophenyl phosphatase, EC 3.1.3.41
   4-nitrophenyl phosphate + H2O → phosphate + H+ + 4-nitrophenol  (cytoplasm)
   Genes: KAI7841124.1 or KAI7844167.1

310. uroporphyrinogen-III C-methyltransferase, EC 2.1.1.107
   uroporphyrinogen-III + 2 S-adenosyl-L-methionine → precorrin-2 + H+ + 2 S-adenosyl-L-homocysteine  (mitochondrion)
   Genes: KAI7839770.1

311. Nicotinate D-ribonucleotide phosphohydrolase, EC 3.1.3.5
   beta-nicotinate D-ribonucleotide + H2O → beta-D-ribosylnicotinate + phosphate  (cytoplasm)
   Genes: (KAI7837472.1 and KAI7845135.1) or KAI7840876.1 or KAI7841551.1 or KAI7843965.1 or KAI7841826.1

312. inositol 1,3,4-trisphosphate 1-phosphatase, EC 3.1.3.57
   D-myo-inositol (1,3,4)-trisphosphate + H2O → D-myo-inositol (3,4)-bisphosphate + phosphate  (mitochondrion)
   Genes: KAI7841336.1

313. 1-alkyl-2-lyso-sn-glycero-3-phosphocholine acetyltransferase, EC 2.3.1.67
   1-Alkyl-sn-glycero-3-phosphocholines + acetyl-CoA → Alkyl-acetyl-glycero-phosphocholines + CoA  (endoplasmicReticulum)
   Genes: KAI7837279.1 or KAI7842578.1